Coenzyme metabolism > prenylquinone biosynthesis > ubiquinone biosynthesis
Physcomitrium patens, MapMan bin assignment (MapMan store resource 542)

Identifier: 7.8.3
Parent bin: Coenzyme metabolism > prenylquinone biosynthesis
Child terms with annotated genes: Coenzyme metabolism > prenylquinone biosynthesis > ubiquinone biosynthesis > 4-hydroxybenzoate:polyprenyl diphosphate transferase (COQ2) (1); Coenzyme metabolism > prenylquinone biosynthesis > ubiquinone biosynthesis > hexaprenyldihydroxybenzoate O-methyltransferase (COQ3) (1); Coenzyme metabolism > prenylquinone biosynthesis > ubiquinone biosynthesis > C-methyltransferase (COQ5) (1); Coenzyme metabolism > prenylquinone biosynthesis > ubiquinone biosynthesis > hydroxylase (COQ6) (1); Coenzyme metabolism > prenylquinone biosynthesis > ubiquinone biosynthesis > accessory protein activities (3)

Coenzyme metabolism > prenylquinone biosynthesis > ubiquinone biosynthesis > 4-hydroxybenzoate:polyprenyl diphosphate transferase (COQ2) (1):
- pp3c17_13460v3.1

Coenzyme metabolism > prenylquinone biosynthesis > ubiquinone biosynthesis > hexaprenyldihydroxybenzoate O-methyltransferase (COQ3) (1):
- pp3c16_12920v3.1

Coenzyme metabolism > prenylquinone biosynthesis > ubiquinone biosynthesis > C-methyltransferase (COQ5) (1):
pp3c3_21690v3.1

Coenzyme metabolism > prenylquinone biosynthesis > ubiquinone biosynthesis > hydroxylase (COQ6) (1):
- pp3c26_12110v3.1

Coenzyme metabolism > prenylquinone biosynthesis > ubiquinone biosynthesis > accessory protein activities (3):
pp3c26_10620v3.1 pp3c2_220v3.1 pp3c6_18430v3.1
